# Coenzyme metabolism > chlorophyll metabolism > chlorophyll biosynthesis > magnesium-chelatase complex > component CHLD

Organism: Manihot esculenta
Source: MapMan bin assignment (MapMan store resource 540)

Genes assigned to this bin (1):
- LOC110630811 (magnesium-chelatase subunit ChlD, chloroplastic)

Identifier: 7.13.1.1.1
Parent bin: Coenzyme metabolism > chlorophyll metabolism > chlorophyll biosynthesis > magnesium-chelatase complex
